Path2Models BMID000000141011: Porphyrin and chlorophyll metabolism
Organism: Nasonia vitripennis
21 reactions and 23 genes.
The model assigns no subsystems; reactions are grouped by the KEGG pathway of their KEGG reaction, so a group may be only a fragment of its pathway. Arrows are two-way because the pipeline did not curate directions.

1. succinyl-CoA:glycine C-succinyltransferase (decarboxylating) (MNXR628_i), EC 2.3.1.37
   H(+) + glycine + succinyl-CoA(5-) <-> CoA + CO(2) + 5-aminolevulinate  (intracellular)
   Genes: Alas
   KEGG R00830

2. 5-aminolevulinate hydro-lyase (adding 5-aminolevulinate and cyclizing; porphobilinogen-forming) (MNXR4380_i), EC 4.2.1.24
   H(+) + 2 H2O + porphobilinogen(1-) <-> 2 5-aminolevulinate  (intracellular)
   Genes: Hsc70-3
   KEGG R00036

3. Coproporphyrinogen:oxygen oxidoreductase(decarboxylating) (MNXR1272_i), EC 1.3.3.3
   2 H(+) + dioxygen + coproporphyrinogen III(4-) <-> 2 CO(2) + 2 H2O + protoporphyrinogen(2-)  (intracellular)
   Genes: Coprox
   KEGG R03220

4. Uroporphyrinogen-III carboxy-lyase (MNXR5288_i), EC 4.1.1.37
   4 H(+) + uroporphyrinogen III(8-) <-> 4 CO(2) + coproporphyrinogen III(4-)  (intracellular)
   Genes: Urod
   KEGG R03197

5. Uroporphyrinogen I carboxy-lyase (MNXR5289_i), EC 4.1.1.37
   4 H(+) + uroporphyrinogen I <-> 4 CO(2) + coproporphyrinogen I  (intracellular)
   Genes: Urod
   KEGG R04972

6. coproporphyrinogen-III:S-adenosyl-L-methionine oxidoreductase(decarboxylating) (MNXR1273_i), EC 1.3.99.22
   2 CO(2) + 2 5'-deoxyadenosine + protoporphyrinogen(2-) + 2 L-methionine zwitterion <-> 2 S-adenosyl-L-methionine + coproporphyrinogen III(4-)  (intracellular)
   Genes: Coprox
   KEGG R06895

7. protoporphyrinogen-IX:oxygen oxidoreductase (MNXR56673_i), EC 1.3.3.4
   3 hydrogen peroxide + Protoporphyrin <-> protoporphyrinogen(2-) + 3 dioxygen  (intracellular)
   Genes: Ppox
   KEGG R03222

8. Fe(II):oxygen oxidoreductase (MNXR2250_i), EC 1.16.3.1
   4 H(+) + 4 Fe(2+) + dioxygen <-> 4 Fe(3+) + 2 H2O  (intracellular)
   Genes: Fer1HCH
   KEGG R00078

9. Hemoglobin:oxygen oxidoreductase (alpha-methylene-oxydizing, hydroxylating) (MNXR59514_i), EC 1.14.99.3
   Fe(3+) + 3 H2O + carbon monoxide(1+) + biliverdin(2-) + FAD + globin <-> FADH2 + 3 dioxygen + hemoglobin  (intracellular)
   Genes: Ho
   KEGG R03683

10. protoporphyrinogen IX:menaquinone oxidoreductase (MNXR61165_i), EC 1.3.5.3
   Protoporphyrin + 3 Menaquinol <-> protoporphyrinogen(2-) + 3 Menaquinone  (intracellular)
   Genes: Ppox
   KEGG R09489

11. UDPglucuronate beta-D-glucuronosyltransferase(acceptor-unspecific) (MNXR56016_i), EC 2.4.1.17
   bilirubin(2-) + 2 UDP-alpha-D-glucuronate(3-) <-> bis(beta-glucosyluronate)bilirubin + 2 UDP  (intracellular)
   Genes: LOC100119652 or LOC100120053 or LOC100121977 or LOC100123458
   KEGG R02389

12. Bilirubin beta-diglucuronide glucuronosohydrolase (MNXR59751_i), EC 1.-.-.-, 3.2.1.31
   bis(beta-glucosyluronate)bilirubin + 2 H2O + 3 AH2 <-> 2 D-glucopyranuronate + 3 an oxidized electron acceptor + D-Urobilinogen  (intracellular)
   Genes: LOC100123886 or LOC100123889 or LOC100123893
   KEGG R04979

13. Cytochrome c apocytochrome-c-lyase (MNXR59369_i), EC 4.4.1.17
   holocytochrome c <-> heme b + Apocytochrome c  (intracellular)
   Genes: Cchl
   KEGG R02480

14. protoheme IX farnesyltransferase (MNXR55622_i), EC 2.5.1.-
   H2O + heme b + Farnesyl diphosphate <-> diphosphate(3-) + ferroheme o  (intracellular)
   Genes: Cox10
   KEGG R07411

15. R07412 (MNXR2936_i)
   ferroheme o <-> heme a  (intracellular)
   Genes: Cox15
   KEGG R07412

16. L-glutamate:tRNA(Glu) ligase (AMP-forming) (MNXR48752_i), EC 6.1.1.17, 6.1.1.24
   ATP + L-glutamate + tRNA(Glu) <-> diphosphate(3-) + AMP + L-glutamyl-tRNA(Glu)  (intracellular)
   Genes: GluProRS or GluRS-m
   KEGG R05578

17. protoheme ferro-lyase (protoporphyrin-forming) (MNXR55401_i), EC 4.99.1.1
   2 H(+) + heme b <-> Fe(2+) + Protoporphyrin  (intracellular)
   Genes: FeCH
   KEGG R00310

18. Hydroxymethylbilane hydro-lyase(cyclizing) (MNXR5287_i), EC 4.2.1.75
   H2O + uroporphyrinogen III(8-) <-> preuroporphyrinogen(8-)  (intracellular)
   Genes: Uros1
   KEGG R03165

19. porphobilinogen:(4-[2-carboxyethyl]-3-[carboxymethyl]pyrrol-2-yl)methyltransferase (hydrolysing) (MNXR2980_i), EC 2.5.1.61, 4.2.1.24, 4.3.1.8
   H2O + 4 porphobilinogen(1-) <-> 4 NH4(+) + preuroporphyrinogen(8-)  (intracellular)
   Genes: l(3)02640
   KEGG R00084

20. ATP:cob(I)yrinic acid-a,c-diamide Cobeta-adenosyltransferase (MNXR55175_i), EC 2.5.1.17
   H(+) + ATP + Cob(I)yrinate a,c diamide <-> adenosylcob(III)yrinate a,c-diamide + triphosphate(4-)  (intracellular)
   Genes: 100118664
   KEGG R05220

21. ATP:cobinamide Cobeta-adenosyltransferase (MNXR1053_i), EC 2.5.1.17
   H(+) + cob(I)inamide + ATP <-> triphosphate(4-) + adenosylcobinamide  (intracellular)
   Genes: 100118664
   KEGG R07268

Genes: Alas, Coprox, LOC100123886, LOC100123889, LOC100123893, LOC100119652, LOC100120053, LOC100121977, LOC100123458, Cchl, Cox10, FeCH, Fer1HCH, Ppox, Urod, Uros1, l(3)02640, Hsc70-3, GluProRS, GluRS-m, 100118664, Cox15, Ho